Pathway: Gastric cancer - Miniopterus natalensis (Natal long-fingered bat)
KEGG pathway mna05226
Organism: Miniopterus natalensis (Natal long-fingered bat) (Eukaryotes > Animals > Mammals > Chiroptera)
Projected from a reference pathway through KEGG orthologs, so not all of it need apply to this organism.
Class: Human Diseases > Cancer: specific types

Interactions and regulation (reference wiring, genes placed by orthology)
Key: -> activation, -| inhibition, => induced expression, =| repressed expression, --- binding, -+- dissociation, ..> indirect effect, -/- lost interaction, ... state change.
CDX2 => CDH17; REG4; ABCB1
CDX2 =| SHH
WNT1 group (WNT1, WNT2, WNT2B, WNT3A, WNT3, WNT4, WNT5A, WNT5B, WNT6, WNT7B, WNT7A, WNT8A, WNT8B, WNT9A, WNT9B, WNT10A, WNT10B, WNT11, WNT16) -> the complex of LRP6/LRP5 + FZD7 group (FZD7, FZD1, FZD2, FZD3, FZD4, FZD5, FZD8, FZD6, FZD9, FZD10)
FZD7 group -> DVL3/DVL1/DVL2
DVL3/DVL1/DVL2 --- FRAT2
DVL3/DVL1/DVL2 -| GSK3B
the complex of AXIN1/AXIN2 + APC2/APC + GSK3B -| the complex of CSNK1A1 + CTNNB1 (phosphorylation)
CTNNB1 -> TCF7 group (TCF7, TCF7L1, TCF7L2, LEF1)
TCF7 group => MYC; CCND1
Retinoate/9-cis-Retinoic acid -> the complex of RARB + RXRA/RXRB/RXRG (missing interaction)
TP53/107538830 [TP53] -/- CDKN1A; GADD45A/GADD45B; BAX; BAK1; DDB2; POLK
EGF -> the complex of ERBB2 + EGFR
the complex of ERBB2 + EGFR -> SHC1 group (SHC1, SHC2, SHC3, SHC4); PIK3CB group (PIK3CB, PIK3CD, PIK3CA, PIK3R3, PIK3R1, PIK3R2)
SHC1 group -> GRB2
GRB2 -> SOS2/SOS1
SOS2/SOS1 -> HRAS/KRAS/NRAS
HRAS/KRAS/NRAS -> ARAF/BRAF/RAF1
ARAF/BRAF/RAF1 -> MAP2K1/MAP2K2 (phosphorylation)
MAP2K1/MAP2K2 -> MAPK1/MAPK3 (phosphorylation)
PIK3CB group -> Phosphatidylinositol-3,4,5-trisphosphate
Phosphatidylinositol-3,4,5-trisphosphate -> AKT3/AKT2/AKT1
AKT3/AKT2/AKT1 -> MTOR (indirect effect)
AKT3/AKT2/AKT1 -| TP53/107538830 [TP53] (phosphorylation)
TP53/107538830 [TP53] -| BCL2
MTOR -> RPS6KB1/RPS6KB2
TERT -> DNA
TGFB1/TGFB2/TGFB3 -> the complex of TGFBR1 + TGFBR2
the complex of TGFBR1 + TGFBR2 -/- SMAD2/SMAD3
SMAD2/SMAD3 --- SMAD4
SMAD2/SMAD3 => CDKN2B; CDKN1A (missing interaction)
CDKN1B -| the complex of CCNE2/CCNE1 + CDK2 (missing interaction)
the complex of CCNE2/CCNE1 + CDK2 phosphorylates RB1
RB1 -+- E2F1/E2F2/E2F3
CDH1 --- CTNNA2/CTNNA1/107526073 [CTNNA]; JUP
CDH1 --- CTNNB1 (missing interaction)
HGF -> MET
MET -> GRB2; GAB1
GAB1 -> PIK3CB group
AKT3/AKT2/AKT1 -| GSK3B
FGF1 group (FGF1, FGF2, FGF10, FGF16, FGF20, FGF7, FGF9, FGF5, FGF22, FGF6, FGF18, FGF3, FGF8, FGF17, FGF19, FGF21, FGF23) -> FGFR2
FGFR2 -> GRB2; GAB1
TERT -> DNA
TP53/107538830 [TP53] => CDKN1A; GADD45A/GADD45B; BAX; BAK1; DDB2; POLK (missing interaction)

Genes
WNT2 (107524863): protein Wnt-2 [K00182]
WNT2B (107545293): protein Wnt-2b [K00182]
WNT3A (107529919): protein Wnt-3a [K00312]
WNT3 (107530219): proto-oncogene Wnt-3 [K00312]
WNT4 (107538446): protein Wnt-4 [K00408]
WNT5A (107530635): protein Wnt-5a [K00444]
WNT5B (107546464): protein Wnt-5b isoform X1 [K00444]
WNT6 (107524769): protein Wnt-6 [K00445]
WNT7B (107534839): protein Wnt-7b [K00572]
WNT7A (107537987): protein Wnt-7a isoform X1 [K00572]
WNT8A (107530103): protein Wnt-8a [K00714]
WNT8B (107542524): protein Wnt-8b [K00714]
PIK3CB (107532628): phosphatidylinositol 4,5-bisphosphate 3-kinase catalytic subunit beta isoform isoform X1 [K00922; EC 2.7.1.153]
PIK3CD (107538463): phosphatidylinositol 4,5-bisphosphate 3-kinase catalytic subunit delta isoform [K00922; EC 2.7.1.153]
PIK3CA (107541106): phosphatidylinositol 4,5-bisphosphate 3-kinase catalytic subunit alpha isoform [K00922; EC 2.7.1.153]
WNT9A (107529865): protein Wnt-9a [K01064]
WNT9B (107530990): protein Wnt-9b [K01064]
WNT10A (107524821): protein Wnt-10a [K01357]
WNT10B (107528238): protein Wnt-10b [K01357]
WNT11 (107524451): protein Wnt-11 [K01384]
WNT16 (107537386): protein Wnt-16 isoform X1 [K01558]
APC2 (107534581): adenomatous polyposis coli protein 2 [K02085]
APC (107546495): adenomatous polyposis coli protein isoform X1 [K02085]
CTNNB1 (107524266): catenin beta-1 [K02105]
AXIN1 (107539654): axin-1 isoform X1 [K02157]
BAX (107531901): apoptosis regulator BAX isoform X1 [K02159]
BCL2 (107545431): apoptosis regulator Bcl-2 [K02161]
CDK2 (107538223): cyclin-dependent kinase 2 isoform X1 [K02206; EC 2.7.11.22]
FZD2 (107528834): frizzled-2 [K02235]
FZD3 (107537768): frizzled-3 isoform X1 [K02329]
DVL3 (107541116): segment polarity protein dishevelled homolog DVL-3 [K02353]
DVL1 (107543696): segment polarity protein dishevelled homolog DVL-1 [K02353]
DVL2 (107544485): segment polarity protein dishevelled homolog DVL-2 [K02353]
FZD4 (107532452): frizzled-4 isoform X1 [K02354]
FZD5 (107524716): frizzled-5 [K02375]
FZD8 (107525076): frizzled-8 [K02375]
FZD6 (107546030): frizzled-6 isoform X1 [K02376]
FZD7 (107533927): frizzled-7 [K02432]
FZD1 (107541653): frizzled-1 [K02432]
TCF7 (107525397): transcription factor 7 isoform X1 [K02620]
PIK3R3 (107526728): phosphatidylinositol 3-kinase regulatory subunit gamma [K02649]
PIK3R1 (107529317): phosphatidylinositol 3-kinase regulatory subunit alpha isoform X1 [K02649]
PIK3R2 (107535325): phosphatidylinositol 3-kinase regulatory subunit beta [K02649]
HRAS (107542351): GTPase HRas isoform X1 [K02833]
FZD9 (107526557): frizzled-9 [K02842]
FZD10 (107529641): frizzled-10 [K02842]
LRP6 (107525309): low-density lipoprotein receptor-related protein 6 [K03068]
LRP5 (107537408): low-density lipoprotein receptor-related protein 5 [K03068]
LRP5 (107537433): LOW QUALITY PROTEIN: low-density lipoprotein receptor-related protein 5-like protein [K03068]
GSK3B (107527219): glycogen synthase kinase-3 beta isoform X1 [K03083; EC 2.7.11.26]
FRAT2 (107542516): GSK-3-binding protein FRAT2 [K03096]
SOS2 (107525851): son of sevenless homolog 2 [K03099]
SOS1 (107541780): son of sevenless homolog 1 isoform X1 [K03099]
WNT1 (107528239): proto-oncogene Wnt-1 [K03209]
POLK (107531215): DNA polymerase kappa [K03511; EC 2.7.7.7]
EGF (107534373): pro-epidermal growth factor [K04357]
FGF10 (107526261): fibroblast growth factor 10 [K04358]
FGF16 (107532758): fibroblast growth factor 16 [K04358]
FGF20 (107534042): fibroblast growth factor 20 [K04358]
FGF7 (107534875): fibroblast growth factor 7 [K04358]
FGF9 (107536980): fibroblast growth factor 9 [K04358]
FGF5 (107537102): fibroblast growth factor 5 [K04358]
FGF22 (107538572): fibroblast growth factor 22 [K04358]
FGF6 (107538886): fibroblast growth factor 6 [K04358]
FGF18 (107540349): fibroblast growth factor 18 [K04358]
FGF3 (107542168): fibroblast growth factor 3-like [K04358]
FGF8 (107542543): fibroblast growth factor 8 [K04358]
FGF17 (107543550): fibroblast growth factor 17 [K04358]
EGFR (107525996): epidermal growth factor receptor isoform X1 [K04361; EC 2.7.10.1]
GRB2 (107536618): growth factor receptor-bound protein 2 isoform X1 [K04364]
BRAF (107531103): serine/threonine-protein kinase B-raf isoform X1 [K04365; EC 2.7.11.1]
RAF1 (107534729): RAF proto-oncogene serine/threonine-protein kinase [K04366; EC 2.7.11.1]
MAP2K1 (107533801): dual specificity mitogen-activated protein kinase kinase 1 [K04368; EC 2.7.12.2]
MAP2K2 (107525695): dual specificity mitogen-activated protein kinase kinase 2 [K04369; EC 2.7.12.2]
MAPK1 (107530451): mitogen-activated protein kinase 1 [K04371; EC 2.7.11.24]
MAPK3 (107541504): LOW QUALITY PROTEIN: mitogen-activated protein kinase 3 [K04371; EC 2.7.11.24]
MYC (107539494): myc proto-oncogene protein [K04377]
AXIN2 (107538303): axin-2 isoform X1 [K04385]
TGFBR2 (107526381): TGF-beta receptor type-2 [K04388; EC 2.7.11.30]
GADD45A (107533887): growth arrest and DNA damage-inducible protein GADD45 alpha [K04402]
GADD45B (107534560): growth arrest and DNA damage-inducible protein GADD45 beta [K04402]
107538830: LOW QUALITY PROTEIN: cellular tumor antigen p53-like [K04451]
TP53 (107544572): cellular tumor antigen p53 [K04451]
AKT3 (107528331): RAC-gamma serine/threonine-protein kinase isoform X1 [K04456; EC 2.7.11.1]
AKT2 (107534199): RAC-beta serine/threonine-protein kinase isoform X1 [K04456; EC 2.7.11.1]
AKT1 (107542383): RAC-alpha serine/threonine-protein kinase [K04456; EC 2.7.11.1]
TCF7L1 (107528616): transcription factor 7-like 1 [K04490]
TCF7L2 (107536455): transcription factor 7-like 2 isoform X1 [K04491]
LEF1 (107538292): lymphoid enhancer-binding factor 1 isoform X1 [K04492]
SMAD2 (107546622): mothers against decapentaplegic homolog 2 isoform X1 [K04500]
SMAD4 (107546640): mothers against decapentaplegic homolog 4 isoform X1 [K04501]
CCND1 (107537434): G1/S-specific cyclin-D1 [K04503]
TGFBR1 (107544970): TGF-beta receptor type-1 isoform X1 [K04674; EC 2.7.11.30]
CDKN2B (107541193): cyclin-dependent kinase 4 inhibitor B [K04685]
RPS6KB1 (107530082): ribosomal protein S6 kinase beta-1 isoform X1 [K04688; EC 2.7.11.1]
RPS6KB2 (107537414): ribosomal protein S6 kinase beta-2 isoform X1 [K04688; EC 2.7.11.1]
ERBB2 (107529006): receptor tyrosine-protein kinase erbB-2 [K05083; EC 2.7.10.1]
FGFR2 (107532684): fibroblast growth factor receptor 2 isoform X1 [K05093; EC 2.7.10.1]
MET (107528536): hepatocyte growth factor receptor [K05099; EC 2.7.10.1]
HGF (107527167): hepatocyte growth factor isoform X1 [K05460]
ABCB1 (107541752): multidrug resistance protein 1 [K05658; EC 7.6.2.2]
CDH1 (107527895): cadherin-1 [K05689]
107526073: catenin alpha-3 [K05691]
CTNNA2 (107529240): catenin alpha-2 isoform X1 [K05691]
CTNNA1 (107530128): catenin alpha-1 [K05691]
SHC1 (107543890): SHC-transforming protein 1 isoform X1 [K06279]
RB1 (107531399): retinoblastoma-associated protein isoform X1 [K06618]
E2F3 (107539632): transcription factor E2F3 isoform X1 [K06620]
CDKN1B (107525363): cyclin-dependent kinase inhibitor 1B [K06624]
CDKN1A (107545578): cyclin-dependent kinase inhibitor 1 [K06625]
CCNE2 (107534117): G1/S-specific cyclin-E2 [K06626]
CCNE1 (107535865): G1/S-specific cyclin-E1 isoform X1 [K06626]
CDH17 (107534122): cadherin 17, LI cadherin [K06811]
MTOR (107540994): serine/threonine-protein kinase mTOR [K07203; EC 2.7.11.1]
KRAS (107525258): GTPase KRas [K07827]
NRAS (107545303): GTPase NRas [K07828]
RXRA (107524613): retinoic acid receptor RXR-alpha [K08524]
RXRB (107542678): retinoic acid receptor RXR-beta [K08525]
RXRG (107537950): retinoic acid receptor RXR-gamma [K08526]
RARB (107526367): retinoic acid receptor beta isoform X1 [K08528]
MLH1 (107526398): DNA mismatch repair protein Mlh1 isoform X1 [K08734]
ARAF (107541381): serine/threonine-protein kinase A-Raf [K08845; EC 2.7.11.1]
CSNK1A1 (107535234): casein kinase I isoform X1 [K08957; EC 2.7.11.1]
E2F2 (107538329): transcription factor E2F2 [K09389]
GAB1 (107532524): GRB2-associated-binding protein 1 [K09593]
JUP (107538780): junction plakoglobin isoform X1 [K10056]
DDB2 (107530310): DNA damage-binding protein 2 [K10140]
TERT (107536477): telomerase reverse transcriptase [K11126; EC 2.7.7.49]
SHH (107524916): sonic hedgehog protein [K11988]
TGFB1 (107534176): transforming growth factor beta-1 [K13375]
TGFB2 (107543622): transforming growth factor beta-2 isoform X1 [K13376]
TGFB3 (107533843): transforming growth factor beta-3 isoform X1 [K13377]
BAK1 (107541604): bcl-2 homologous antagonist/killer [K14021]
SHC2 (107538554): SHC-transforming protein 2 [K17447]
SHC3 (107529164): SHC-transforming protein 3 [K17448]
SHC4 (107535558): LOW QUALITY PROTEIN: SHC-transforming protein 4 [K17449]
E2F1 (107527747): transcription factor E2F1 [K17454]
FGF1 (107531500): fibroblast growth factor 1 isoform X1 [K18496]
FGF2 (107529795): fibroblast growth factor 2 [K18497]
CDX2 (107534350): homeobox protein CDX-2 [K22234]
REG4 (107545289): regenerating islet-derived protein 4 [K22244]
FGF23 (107538868): fibroblast growth factor 23 [K22428]
FGF21 (107531851): fibroblast growth factor 21 [K22429]
FGF19 (107542172): fibroblast growth factor 19 [K22603]
SMAD3 (107525935): mothers against decapentaplegic homolog 3 [K23605]
